EMBL GEMs Bacillus halosaccharovorans DSM 25387: Purine metabolism
Organism: Bacillus halosaccharovorans DSM 25387
5 reactions and 5 genes.
The model file names no subsystems; reactions are grouped by the subsystem or pathway that their identifiers have in BiGG, VMH, KEGG or MetaCyc, so a group may be only a fragment of its pathway.

1. Allantoin transport in via proton symport (ALLTNt2r)
   Allantoin [extracellular space] + H+ [extracellular space] <-> Allantoin [cytosol] + H+ [cytosol]
   Genes: WP_078434802.1

2. Deoxyadenosine kinase (DADNK), EC 2.7.1.76
   ATP + Deoxyadenosine -> ADP + DAMP + H+  (cytosol)
   Genes: WP_078433028.1

3. Deoxyguanosine kinase (DGNSK), EC 2.7.1.113, 2.7.1.145, 2.7.1.74
   ATP + Deoxyguanosine -> ADP + DGMP + H+  (cytosol)
   Genes: WP_078433029.1

4. Gnnuc (GNNUC), EC 3.2.2.8
   Guanosine + H2O -> Guanine + D-Ribose  (cytosol)
   Genes: WP_078433532.1

5. Nucleoside diphosphate kinase  ATPIDP (NDPK9), EC 2.7.4.6
   ATP + IDP -> ADP + ITP  (cytosol)
   Genes: WP_078432776.1

Genes: WP_078434802.1, WP_078433028.1, WP_078433029.1, WP_078433532.1, WP_078432776.1